Ectoine biosynthesis in Streptomyces gilvosporeus

Class: Amine and polyamine biosynthesis. Proteins placed by automatic annotation (unreviewed entries).

Sub-pathway: L-ectoine from L-aspartate 4-semialdehyde
Step 1 of 3: diaminobutyrate--2-oxoglutarate transaminase (EC 2.6.1.76). Genes: B1H19_11420 (A0A1V0TPL4), B1H19_35580 (A0A1V0U0U4)
  L-2,4-diaminobutanoate + 2-oxoglutarate = L-aspartate 4-semialdehyde + L-glutamate [RHEA:11160]
Step 2 of 3: diaminobutyrate acetyltransferase (EC 2.3.1.178). Genes: ectA (B1H19_11415, A0A1V0TP71)
  L-2,4-diaminobutanoate + acetyl-CoA = (2S)-4-acetamido-2-aminobutanoate + CoA + H(+) [RHEA:16901]
Step 3 of 3: ectoine synthase (EC 4.2.1.108). Genes: ectC (B1H19_11425, A0A1V0TP74)
  (2S)-4-acetamido-2-aminobutanoate = L-ectoine + H2O [RHEA:17281]
